A KEGG organism pathway
Organism: Petrimonas sp. IBARAKI (Prokaryotes > Bacteria > Bacteroidota > Petrimonas)
Projected from a reference pathway through KEGG orthologs, so not all of it need apply to this organism.
Only part of this genome's gene assignments is listed here.

Reaction sequence 1:
1. Acetyl-CoA <=> Acetyl phosphate. Acetyl-CoA + Orthophosphate <=> CoA + Acetyl phosphate (R00230, EC 2.3.1.8). Catalysed by phosphate acetyltransferase: PEIBARAKI_6668.
2. Acetyl phosphate <=> Acetate. ATP + Acetate <=> ADP + Acetyl phosphate (R00315, EC 2.7.2.1). Catalysed by acetate kinase: PEIBARAKI_6670.

Reaction sequence 2 (genes listed for only part of it):
1. Acetyl-CoA => Pyruvate. 2 Reduced ferredoxin + Acetyl-CoA + CO2 + 2 H+ <=> 2 Oxidized ferredoxin + Pyruvate + CoA (R01196, EC 1.2.7.1, 1.2.7.11). Catalysed by 2-oxoglutarate/2-oxoacid ferredoxin oxidoreductase subunit alpha: PEIBARAKI_4780, PEIBARAKI_4889; 2-oxoglutarate/2-oxoacid ferredoxin oxidoreductase subunit beta: PEIBARAKI_4781, PEIBARAKI_4888; pyruvate-ferredoxin/flavodoxin oxidoreductase: PEIBARAKI_4571. Alternatively: Pyruvate + CoA + Oxidized flavodoxin <=> Acetyl-CoA + CO2 + Reduced flavodoxin (R10866, EC 1.2.8.1). Catalysed by pyruvate-ferredoxin/flavodoxin oxidoreductase: PEIBARAKI_4571.
2. Pyruvate => Phosphoenolpyruvate. ATP + Pyruvate + Orthophosphate <=> AMP + Phosphoenolpyruvate + Diphosphate (R00206, EC 2.7.9.1). Catalysed by pyruvate, orthophosphate dikinase: PEIBARAKI_4345.
3. Phosphoenolpyruvate => Oxaloacetate. Reaction R00345.
* Alternative to steps 2-3: Pyruvate => Oxaloacetate. ATP + Pyruvate + HCO3- <=> ADP + Orthophosphate + Oxaloacetate (R00344, EC 6.4.1.1). Catalysed by pyruvate carboxylase subunit B: PEIBARAKI_4026, PEIBARAKI_5827.
4. Oxaloacetate => (S)-Malate. (S)-Malate + NAD+ <=> Oxaloacetate + NADH + H+ (R00342, EC 1.1.1.37). Catalysed by malate dehydrogenase: PEIBARAKI_4520.
5. (S)-Malate <=> Fumarate. (S)-Malate <=> Fumarate + H2O (R01082, EC 4.2.1.2). Catalysed by fumarate hydratase, class I: PEIBARAKI_6716; fumarate hydratase subunit alpha: PEIBARAKI_4292; fumarate hydratase subunit beta: PEIBARAKI_4293; fumarate hydratase, class II: PEIBARAKI_6825.
6. Fumarate <=> Succinate. Quinone + Succinate <=> Hydroquinone + Fumarate (R02164, EC 1.3.5.1). Catalysed by succinate dehydrogenase flavoprotein subunit: PEIBARAKI_4334; succinate dehydrogenase iron-sulfur subunit: PEIBARAKI_4333; succinate dehydrogenase cytochrome b subunit: PEIBARAKI_4335.
7. Succinate => Succinyl-CoA. ATP + Succinate + CoA <=> ADP + Orthophosphate + Succinyl-CoA (R00405, EC 6.2.1.5). Catalysed by succinyl-CoA synthetase alpha subunit: PEIBARAKI_4772; succinyl-CoA synthetase beta subunit: PEIBARAKI_4773.
8. Succinyl-CoA => 2-Oxoglutarate. 2 Reduced ferredoxin + Succinyl-CoA + CO2 + 2 H+ <=> 2 Oxidized ferredoxin + 2-Oxoglutarate + CoA (R01197, EC 1.2.7.11, 1.2.7.3). Catalysed by 2-oxoglutarate/2-oxoacid ferredoxin oxidoreductase subunit alpha: PEIBARAKI_4780, PEIBARAKI_4889; 2-oxoglutarate/2-oxoacid ferredoxin oxidoreductase subunit beta: PEIBARAKI_4781, PEIBARAKI_4888; 2-oxoglutarate ferredoxin oxidoreductase subunit gamma: PEIBARAKI_4782.
9. 2-Oxoglutarate => Isocitrate. Isocitrate + NADP+ <=> 2-Oxoglutarate + CO2 + NADPH + H+ (R00267, EC 1.1.1.42). Catalysed by isocitrate dehydrogenase: PEIBARAKI_4947, PEIBARAKI_4949.
10. Isocitrate => cis-Aconitate. Isocitrate <=> cis-Aconitate + H2O (R01900, EC 4.2.1.3). Catalysed by aconitate hydratase A / 2-methylisocitrate dehydratase: PEIBARAKI_4946, PEIBARAKI_5512.
11. cis-Aconitate => Citrate. Citrate <=> cis-Aconitate + H2O (R01325, EC 4.2.1.3). Catalysed by aconitate hydratase A / 2-methylisocitrate dehydratase: PEIBARAKI_4946, PEIBARAKI_5512.
12. Citrate => (3S)-Citryl-CoA. Reaction R01322.
13. (3S)-Citryl-CoA => Oxaloacetate + Acetyl-CoA. Reaction R00354.

Further reactions:
* (S)-Methylmalonyl-CoA => (R)-Methylmalonyl-CoA. (R)-Methylmalonyl-CoA <=> (S)-Methylmalonyl-CoA (R02765, EC 5.1.99.1). Catalysed by methylmalonyl-CoA/ethylmalonyl-CoA epimerase: PEIBARAKI_4875.
* (R)-Methylmalonyl-CoA <=> Succinyl-CoA (R00833, EC 5.4.99.2). Catalysed by methylmalonyl-CoA mutase: PEIBARAKI_5514, PEIBARAKI_5516.
* Acetoacetyl-CoA => Acetyl-CoA. 2 Acetyl-CoA <=> CoA + Acetoacetyl-CoA (R00238, EC 2.3.1.9). Catalysed by acetyl-CoA C-acetyltransferase: PEIBARAKI_4143.
* Formate + Tetrahydrofolate => 10-Formyltetrahydrofolate. Tetrahydrofolate + Formate + ATP <=> ADP + Orthophosphate + 10-Formyltetrahydrofolate (R00943, EC 6.3.4.3). Catalysed by formate--tetrahydrofolate ligase: PEIBARAKI_5441.
* 10-Formyltetrahydrofolate => 5,10-Methenyltetrahydrofolate. 5,10-Methenyltetrahydrofolate + H2O <=> 10-Formyltetrahydrofolate + H+ (R01655, EC 3.5.4.9). Catalysed by methylenetetrahydrofolate dehydrogenase (NADP+) / methenyltetrahydrofolate cyclohydrolase: PEIBARAKI_6073; methenyltetrahydrofolate cyclohydrolase: PEIBARAKI_5437.
* 5,10-Methenyltetrahydrofolate => 5,10-Methylenetetrahydrofolate. 5,10-Methylenetetrahydrofolate + NADP+ <=> 5,10-Methenyltetrahydrofolate + NADPH (R01220, EC 1.5.1.5). Catalysed by methylenetetrahydrofolate dehydrogenase (NADP+) / methenyltetrahydrofolate cyclohydrolase: PEIBARAKI_6073.
* 5,10-Methylenetetrahydrofolate => 5-Methyltetrahydrofolate. 5-Methyltetrahydrofolate + NAD+ <=> 5,10-Methylenetetrahydrofolate + NADH + H+ (R07168, EC 1.5.1.54). Catalysed by methylenetetrahydrofolate reductase (NADH): PEIBARAKI_5163.
* Acetate => Acetyl-CoA. ATP + Acetate + CoA <=> AMP + Diphosphate + Acetyl-CoA (R00235, EC 6.2.1.1). Catalysed by acetyl-CoA synthetase: PEIBARAKI_6185, PEIBARAKI_6566.

The pathway described above: Carbon fixation pathways in prokaryotes - Petrimonas sp. IBARAKI
KEGG pathway pet00720
Class: Metabolism > Energy metabolism

Carbon fixation is an important pathway for autotrophs living in various environments. Plants and cyanobacteria fix CO2 as organic compounds using solar energy mainly by the reductive pentose phosphate cycle (also called Calvin cycle, Calvin-Benson cycle, or Calvin-Benson-Bassham cycle). There are, at least, five additional carbon fixation pathways known to exist in autotrophic bacteria and archaea, which differ in reducing compounds, energy source, and oxygen sensitivity of enzymes. (i) The reductive citric acid cycle (Arnon-Buchanan cycle) is found in microaerophiles and anaerobes, such as green sulfur bacteria. In one complete turn of this cycle, four molecules of CO2 are fixed by the enzymes that are sensitive to oxygen, resulting in the production of one molecule of oxaloacetate, which is itself an intermediate of the cycle. (ii) The reductive acetyl-CoA pathway (Wood-Ljungdahl pathway) is found in strictly anaerobic bacteria and archaea (Proteobacteria, Planctomycetes, Spirochaetes, and Euryarchaeota), some of which are methane-forming. A bifunctional enzyme, carbon monoxide dehydrogenase/acetyl-CoA synthase, catalyzes the reactions from CO2 to CO and from CO2 to a methyl group, and then to generate acetyl-CoA. (iii) The 3-hydroxypropionate bicycle is found in some green non-sulphur bacteria of the family Chloroflexaceae. In one complete turn of this bicycle, three molecules of bicarbonate are converted into one molecule of pyruvate. In addition, this bicycle provides the secondary benefit of useful intermediates for biosynthesis: acetyl-CoA, glyoxylate, and succinyl-CoA. (iv) The hydroxypropionate-hydroxybutyrate cycle is found in aerobic Crenarchaeota, Acidianus, Metallosphaera, and Sulfolobales. Some of the intermediates and the carboxylation reactions are the same as in the 3-hydroxypropionate bicycle. One complete turn of this cycle generates two molecules of acetyl-CoA, one of which is reutilized in the the cycle and the other is removed for cell material biosynthesis. (v) The dicarboxylate-hydroxybutyrate cycle was named after its intermediates: succinate (a kind of dicarboxylate) and hydroxybutyrate. This cycle has been found only in Ignicoccus hospitals, a strictly anaerobic hyperthermophilic archaea. Recent genome study suggests that this cycle may exist in Desulfurococcales (to which Ignicoccus belongs) and Thermoproteales (a taxon close to the origin of archaea). The first half of the cycle, from acetyl-CoA to succinate-CoA, corresponds to the reductive citric acid cycle and the latter half of the cycle, from succinate-CoA to two molecules of acetyl-CoA, corresponds to the hydroxypropionate-hydroxybutyrate cycle.

Modules complete in this genome:
* Phosphate acetyltransferase-acetate kinase pathway, acetyl-CoA => acetate (M00579)
